Pathway: Nicotinate and nicotinamide metabolism - Proteus appendicitidis
KEGG pathway papp00760
Organism: Proteus appendicitidis (Prokaryotes > Bacteria > Enterobacteria > Proteus)
The steps and any description are KEGG's general ones. This genome's genes are matched to them by orthology.
Only part of this genome's gene assignments is listed here.
Class: Metabolism > Metabolism of cofactors and vitamins

Reactions:
- Nicotinate D-ribonucleotide <=> Deamino-NAD+. ATP + Nicotinate D-ribonucleotide <=> Diphosphate + Deamino-NAD+ (R03005, EC 2.7.7.1, 2.7.7.18). Catalysed by nicotinate-nucleotide adenylyltransferase: nadD (QQS39_05200); HTH-type transcriptional regulator, transcriptional repressor of NAD biosynthesis genes: nadR (QQS39_16010).
- Succinate semialdehyde => Succinate. Succinate semialdehyde + NAD+ + H2O <=> Succinate + NADH + H+ (R00713, EC 1.2.1.16). Catalysed by succinate-semialdehyde dehydrogenase / glutarate-semialdehyde dehydrogenase: QQS39_01520.
- Succinate semialdehyde => Succinate. Succinate semialdehyde + NADP+ + H2O <=> Succinate + NADPH + H+ (R00714, EC 1.2.1.16, 1.2.1.79). Catalysed by succinate-semialdehyde dehydrogenase / glutarate-semialdehyde dehydrogenase: QQS39_01520.
- Nicotinate D-ribonucleotide <=> Nicotinate. Nicotinate D-ribonucleotide + Diphosphate + ADP + Orthophosphate <=> Nicotinate + 5-Phospho-alpha-D-ribose 1-diphosphate + ATP + H2O + H+ (R01724, EC 6.3.4.21). Catalysed by nicotinate phosphoribosyltransferase: pncB (QQS39_06420).
- Nicotinate D-ribonucleotide => Nicotinate D-ribonucleoside. Nicotinate D-ribonucleotide + H2O <=> Nicotinate D-ribonucleoside + Orthophosphate (R03346, EC 3.1.3.5). Catalysed by 5'/3'-nucleotidase: surE (QQS39_14855); 5'-nucleotidase / UDP-sugar diphosphatase: ushA (QQS39_14620).
- Nicotinate D-ribonucleoside <=> Nicotinate. Nicotinate D-ribonucleoside + Orthophosphate <=> Nicotinate + alpha-D-Ribose 1-phosphate + H+ (R02295, EC 2.4.2.1). Catalysed by purine-nucleoside phosphorylase: deoD (QQS39_15890).
- Deamino-NAD+ => Nicotinate D-ribonucleotide. Deamino-NAD+ + H2O <=> AMP + Nicotinate D-ribonucleotide (R03004, EC 3.6.1.22, 3.6.1.9). Catalysed by NAD+ diphosphatase: nudC (QQS39_17035); nucleoside triphosphate diphosphatase: mazG (QQS39_04280).
- Nicotinamide => Nicotinate. Nicotinamide + H2O <=> Nicotinate + Ammonia (R01268, EC 3.5.1.19). Catalysed by nicotinamidase/pyrazinamidase: pncA (QQS39_10730).
- NAD+ => Nicotinamide D-ribonucleotide. NAD+ + H2O <=> AMP + Nicotinamide D-ribonucleotide (R00103, EC 3.6.1.22, 3.6.1.9). Catalysed by NAD+ diphosphatase: nudC; nucleoside triphosphate diphosphatase: mazG.
- Nicotinamide D-ribonucleotide <=> NAD+. ATP + Nicotinamide D-ribonucleotide <=> Diphosphate + NAD+ (R00137, EC 2.7.7.1, 2.7.7.18). Catalysed by nicotinate-nucleotide adenylyltransferase: nadD; HTH-type transcriptional regulator, transcriptional repressor of NAD biosynthesis genes: nadR.
- NAD+ => NADP+. ATP + NAD+ <=> ADP + NADP+ (R00104, EC 2.7.1.23). Catalysed by NAD+ kinase: nadK (QQS39_13255).
- NAD+ <=> NADP+. NADPH + NAD+ <=> NADP+ + NADH (R00112, EC 1.6.1.1). Catalysed by NAD(P) transhydrogenase: sthA (QQS39_00700).
- NAD+ => Nicotinamide. NAD+ + Histone N6-acetyl-L-lysine + H2O <=> Nicotinamide + Histone-L-lysine + O-Acetyl-ADP-ribose + H+ (R10633, EC 2.3.1.286). Catalysed by NAD-dependent protein deacetylase/lipoamidase: cobB (QQS39_07065).
- NAD+ => Nicotinamide. NAD+ + Protein N6-acetyl-L-lysine + H2O <=> Nicotinamide + Protein lysine + O-Acetyl-ADP-ribose + H+ (R10634, EC 2.3.1.286). Catalysed by NAD-dependent protein deacetylase/lipoamidase: cobB.
- NAD+ <=> NADP+. NADPH + NAD+ + H+ <=> NADP+ + NADH + H+ (R13176, EC 7.1.1.1). Catalysed by proton-translocating NAD(P)+ transhydrogenase subunit alpha: pntA (QQS39_09850); proton-translocating NAD(P)+ transhydrogenase subunit beta: pntB (QQS39_09845).
- Nicotinamide D-ribonucleotide => Nicotinate D-ribonucleotide. Nicotinamide D-ribonucleotide + H2O <=> Nicotinate D-ribonucleotide + Ammonia (R02322, EC 3.5.1.42). Catalysed by nicotinamide-nucleotide amidase: pncC (QQS39_04855).
- Nicotinamide D-ribonucleotide => Nicotinamide-beta-riboside. Nicotinamide D-ribonucleotide + H2O <=> Nicotinamide-beta-riboside + Orthophosphate (R02323, EC 3.1.3.5). Catalysed by 5'/3'-nucleotidase: surE; 5'-nucleotidase / UDP-sugar diphosphatase: ushA.
- Nicotinamide-beta-riboside <=> Nicotinamide. Nicotinamide-beta-riboside + Orthophosphate <=> Nicotinamide + alpha-D-Ribose 1-phosphate (R02294, EC 2.4.2.1). Catalysed by purine-nucleoside phosphorylase: deoD.
- Nicotinamide-beta-riboside => Nicotinamide D-ribonucleotide. ATP + Nicotinamide-beta-riboside <=> ADP + Nicotinamide D-ribonucleotide (R02324, EC 2.7.1.22). Catalysed by HTH-type transcriptional regulator, transcriptional repressor of NAD biosynthesis genes: nadR.
